GMP biosynthesis in Actinomadura chibensis

Class: Purine metabolism. Proteins placed by automatic annotation (unreviewed entries).

Sub-pathway: GMP from XMP (L-Gln route)
Step 1 of 1: GMP synthase (glutamine-hydrolyzing) (EC 6.3.5.2). Genes: guaA (FXF69_04710, A0A5D0P0N3)
  XMP + L-glutamine + ATP + H2O = GMP + L-glutamate + AMP + diphosphate + 2 H(+) [RHEA:11680]
